# Galactose metabolism - Janthinobacterium tructae
KEGG pathway jas00052
Organism: Janthinobacterium tructae (Prokaryotes > Bacteria > Betaproteobacteria > Janthinobacterium)
Derived from the reference map by orthology, which does not show that the pathway is active here.
Class: Metabolism > Carbohydrate metabolism

Galactose degradation, Leloir pathway, galactose => alpha-D-glucose-1P (module M00632, partly present):
(1) D-Galactose <=> alpha-D-Galactose (R10619, EC 5.1.3.3). Catalysed by aldose 1-epimerase: FJQ89_18835, FJQ89_19285.
(2) alpha-D-Galactose => alpha-D-Galactose 1-phosphate. Reaction R01092. No gene is listed for this step.
(3) alpha-D-Galactose 1-phosphate + UDP-glucose <=> UDP-alpha-D-galactose + D-Glucose 1-phosphate. Reaction R00955. No gene is listed for this step.
(4) UDP-alpha-D-galactose <=> UDP-glucose. UDP-glucose <=> UDP-alpha-D-galactose (R00291, EC 5.1.3.2). Catalysed by UDP-glucose 4-epimerase: galE (FJQ89_16130).

Further reactions:
* 2-Dehydro-3-deoxy-D-galactonate => 2-Dehydro-3-deoxy-6-phospho-D-galactonate. ATP + 2-Dehydro-3-deoxy-D-galactonate <=> ADP + 2-Dehydro-3-deoxy-6-phospho-D-galactonate (R03387, EC 2.7.1.58). Catalysed by 2-dehydro-3-deoxygalactonokinase: FJQ89_18840.
* D-Tagatose 6-phosphate <=> D-Tagatose 1,6-bisphosphate. D-Tagatose 6-phosphate + ATP <=> D-Tagatose 1,6-bisphosphate + ADP (R03236, EC 2.7.1.11). Catalysed by ATP-dependent phosphofructokinase / diphosphate-dependent phosphofructokinase: FJQ89_15790.
* D-Tagatose 1,6-bisphosphate <=> Glycerone phosphate + D-Glyceraldehyde 3-phosphate (R01069, EC 4.1.2.40). Catalysed by D-tagatose-1,6-bisphosphate aldolase subunit GatZ/KbaZ: FJQ89_03375.
* alpha-D-Glucose <=> alpha-D-Glucose 6-phosphate. ATP + alpha-D-Glucose <=> ADP + alpha-D-Glucose 6-phosphate (R01786, EC 2.7.1.2). Catalysed by glucokinase: FJQ89_01375, FJQ89_23585.
* Sucrose => D-Glucose + D-Fructose. Sucrose + H2O <=> D-Fructose + D-Glucose (R00801, EC 3.2.1.10, 3.2.1.20). Catalysed by oligo-1,6-glucosidase: FJQ89_06740, FJQ89_06945; alpha-glucosidase: FJQ89_00485, FJQ89_03390.
* D-Glucose 1-phosphate <=> UDP-glucose. UTP + D-Glucose 1-phosphate <=> Diphosphate + UDP-glucose (R00289, EC 2.7.7.9). Catalysed by UTP--glucose-1-phosphate uridylyltransferase: galU (FJQ89_02135); UTP---glucose-1-phosphate uridylyltransferase: FJQ89_25130.
* D-Glucose 1-phosphate <=> alpha-D-Glucose 6-phosphate (R00959, EC 5.4.2.2). Catalysed by phosphoglucomutase: FJQ89_13360; phosphomannomutase / phosphoglucomutase: FJQ89_14485.
* D-Galactosamine 6-phosphate => D-Tagatose 6-phosphate. D-Galactosamine 6-phosphate + H2O <=> D-Tagatose 6-phosphate + Ammonia (R08365, EC 3.5.99.-). Catalysed by D-galactosamine 6-phosphate deaminase/isomerase: FJQ89_03385.
